L-tryptophan biosynthesis in Pseudochelatococcus contaminans

Class: Amino-acid biosynthesis. Proteins placed by automatic annotation (unreviewed entries).

Sub-pathway: L-tryptophan from chorismate
Step 1 of 5: anthranilate synthase (EC 4.1.3.27). Genes: trpE (FHS81_001309, A0A7W6EG26)
  chorismate + L-glutamine = anthranilate + pyruvate + L-glutamate + H(+) [RHEA:21732]
Step 2 of 5: anthranilate phosphoribosyltransferase (EC 2.4.2.18). Genes: trpD (FHS81_000287, A0A7W6EEI1)
  N-(5-phospho-beta-D-ribosyl)anthranilate + diphosphate = 5-phospho-alpha-D-ribose 1-diphosphate + anthranilate [RHEA:11768]
Step 3 of 5: phosphoribosylanthranilate isomerase (EC 5.3.1.24). Genes: trpF (FHS81_001850, A0A7W5Z4V6)
  N-(5-phospho-beta-D-ribosyl)anthranilate = 1-(2-carboxyphenylamino)-1-deoxy-D-ribulose 5-phosphate [RHEA:21540]
Step 4 of 5: indole-3-glycerol-phosphate synthase (EC 4.1.1.48). Genes: trpC (FHS81_000286, A0A7W5Z1P4)
  1-(2-carboxyphenylamino)-1-deoxy-D-ribulose 5-phosphate + H(+) = (1S,2R)-1-C-(indol-3-yl)glycerol 3-phosphate + CO2 + H2O [RHEA:23476]
Step 5 of 5: tryptophan synthase (EC 4.2.1.20). Genes: trpA (FHS81_001848, A0A7W5Z4L0), trpB (FHS81_001849, A0A7W5Z585)
  (1S,2R)-1-C-(indol-3-yl)glycerol 3-phosphate + L-serine = D-glyceraldehyde 3-phosphate + L-tryptophan + H2O [RHEA:10532]
